Heme A biosynthesis in Jannaschia seohaensis

Class: Porphyrin-containing compound metabolism. Proteins placed by automatic annotation (unreviewed entries).

Sub-pathway: heme A from heme O
Step 1 of 1: heme a synthase (EC 1.17.99.9). Genes: ctaA (BCF38_10279, A0A2Y9C5F8)
  Fe(II)-heme o + 2 A + H2O = Fe(II)-heme a + 2 AH2 [RHEA:63388]
